Organism: Sterrhoptilus dennistouni. Proteins placed by automatic annotation (unreviewed entries).

Member: trimethyllysine dioxygenase (EC 1.14.11.8). Genes: Tmlhe (STEDEN_R09935, A0A7K9S0D6)
  N(6),N(6),N(6)-trimethyl-L-lysine + 2-oxoglutarate + O2 = (3S)-3-hydroxy-N(6),N(6),N(6)-trimethyl-L-lysine + succinate + CO2 [RHEA:14181]
Member: gamma-butyrobetaine dioxygenase (EC 1.14.11.1). Genes: Bbox1 (STEDEN_R09903, A0A7K9REQ5)
  4-(trimethylamino)butanoate + 2-oxoglutarate + O2 = carnitine + succinate + CO2 [RHEA:24028]

Pathway: carnitine biosynthesis (amine and polyamine biosynthesis) in Sterrhoptilus dennistouni.
